Protein biosynthesis > cytosolic ribosome > small subunit (SSU) > SSU proteome > RPS14 component
Galdieria sulphuraria, MapMan bin assignment (Mercator4 X4, Ensembl Plants 39)

Identifier: 17.1.2.1.15
Parent bin: Protein biosynthesis > cytosolic ribosome > small subunit (SSU) > SSU proteome

Genes assigned to this bin (1):
- Gasu_13470 (40S ribosomal protein S14e)
